L-threonine biosynthesis in Zobellella taiwanensis

Class: Amino-acid biosynthesis. Proteins placed by automatic annotation (unreviewed entries).

Sub-pathway: L-threonine from L-aspartate
Step 1 of 5: aspartate kinase (EC 2.7.2.4). Genes: C7I36_00985 (A0A2P7RDY5)
  L-aspartate + ATP = 4-phospho-L-aspartate + ADP [RHEA:23776]
Step 1 of 5: aspartate kinase (EC 2.7.2.4); homoserine dehydrogenase (EC 1.1.1.3). Genes: C7I36_08840 (A0A2P7QXS3), C7I36_04370 (A0A2P7R6V0)
  L-aspartate + ATP = 4-phospho-L-aspartate + ADP [RHEA:23776]
  L-homoserine + NAD(+) = L-aspartate 4-semialdehyde + NADH + H(+) [RHEA:15757]
  L-homoserine + NADP(+) = L-aspartate 4-semialdehyde + NADPH + H(+) [RHEA:15761]
Step 2 of 5: aspartate-semialdehyde dehydrogenase (EC 1.2.1.11). Genes: asd (C7I36_07095, A0A2P7R366)
  L-aspartate 4-semialdehyde + phosphate + NADP(+) = 4-phospho-L-aspartate + NADPH + H(+) [RHEA:24284]
Step 4 of 5: homoserine kinase (EC 2.7.1.39). Genes: thrB (C7I36_04375, A0A2P7R6V4)
  L-homoserine + ATP = O-phospho-L-homoserine + ADP + H(+) [RHEA:13985]
Step 5 of 5: threonine synthase (EC 4.2.3.1). Genes: C7I36_04380 (A0A2P7R6Y1)
  O-phospho-L-homoserine + H2O = L-threonine + phosphate [RHEA:10840]
